L-rhamnose metabolism in Roseinatronobacter ekhonensis

Class: Carbohydrate metabolism. Proteins placed by automatic annotation (unreviewed entries).

Member: L-rhamnose mutarotase (EC 5.1.3.32). Genes: rhaM (ROE7235_02743, A0A3B0MPP3)
  alpha-L-rhamnose = beta-L-rhamnose [RHEA:25584]
